Phospholipid biosynthesis in Gordonia KTR9

Genome GCF_000143885.2 (Actinomycetota); 7 of 8 orthologous groups present.

- PlsB, Glycerol-3-phosphate O-acyltransferase (COG2937; EC 2.3.1.15): KTR9_RS24230 (WP_014928583.1, 772 aa)
  sn-glycerol 3-phosphate + an acyl-CoA = a 1-acyl-sn-glycero-3-phosphate + CoA
- PlsC, 1-acyl-sn-glycerol-3-phosphate acyltransferase (COG0204; EC 2.3.1.51): KTR9_RS01755 (WP_044505647.1, 256 aa), KTR9_RS01760 (WP_044505648.1, 270 aa), KTR9_RS05370 (WP_014925542.1, 390 aa), KTR9_RS13830 (WP_044506710.1, 241 aa), KTR9_RS16440 (WP_014927312.1, 236 aa), KTR9_RS17795 (WP_014927519.1, 314 aa), KTR9_RS20270 (WP_014927920.1, 265 aa), KTR9_RS24235 (WP_014928584.1, 497 aa)
  a 1-acyl-sn-glycero-3-phosphate + an acyl-CoA = a 1,2-diacyl-sn-glycero-3-phosphate + CoA
- CdsA, CDP-diglyceride synthetase (COG0575; EC 2.7.7.41): KTR9_RS11325 (WP_014926477.1, 283 aa)
  a 1,2-diacyl-sn-glycero-3-phosphate + CTP + H(+) = a CDP-1,2-diacyl-sn-glycerol + diphosphate
- Cls, Phosphatidylserine/phosphatidylglycerophosphate/cardiolipin synthase (COG1502; EC 2.7.8.8): KTR9_RS13500 (WP_238553858.1, 239 aa), KTR9_RS15870 (WP_014927226.1, 494 aa)
  a CDP-1,2-diacyl-sn-glycerol + L-serine = a 1,2-diacyl-sn-glycero-3-phospho-L-serine + CMP + H(+)
- Psd, Phosphatidylserine decarboxylase (COG0688; EC 4.1.1.65): KTR9_RS03740 (WP_014925275.1, 243 aa)
  a 1,2-diacyl-sn-glycero-3-phospho-L-serine + H(+) = a 1,2-diacyl-sn-glycero-3-phosphoethanolamine + CO2
- PgsA, Phosphatidylglycerophosphate synthase (COG0558; EC 2.7.8.5): KTR9_RS11695 (WP_014926537.1, 233 aa), KTR9_RS12235 (WP_044506577.1, 239 aa), KTR9_RS14500 (WP_010843804.1, 209 aa), KTR9_RS23730 (WP_238553990.1, 239 aa)
  a CDP-1,2-diacyl-sn-glycerol + sn-glycerol 3-phosphate = a 1,2-diacyl-sn-glycero-3-phospho-(1'-sn-glycero-3'-phosphate) + CMP + H(+)
- PgpB, Membrane-associated phospholipid phosphatase (COG0671; EC 3.1.3.27): KTR9_RS01820 (WP_014924961.1, 252 aa), KTR9_RS06625 (WP_014925750.1, 193 aa), KTR9_RS16535 (WP_044506927.1, 482 aa), KTR9_RS22425 (WP_238553976.1, 443 aa)
  a 1,2-diacyl-sn-glycero-3-phospho-(1'-sn-glycero-3'-phosphate) + H2O = a 1,2-diacyl-sn-glycero-3-phospho-(1'-sn-glycerol) + phosphate
Not found in this genome: PgpA (COG1267)
